Organism: Dendronalium phyllosphericum CENA369. Proteins placed by automatic annotation (unreviewed entries).

Member: magnesium chelatase (EC 6.6.1.1). Genes: bchD (I8752_00185, A0A8J7HWN5), bchI (I8752_02000, A0A8J7I1X5)
  protoporphyrin IX + Mg(2+) + ATP + H2O = Mg-protoporphyrin IX + ADP + phosphate + 3 H(+) [RHEA:13961]
Other members. Genes: I8752_07665 (A0A8J7HZ11)

Pathway: chlorophyll biosynthesis (porphyrin-containing compound metabolism) in Dendronalium phyllosphericum CENA369.
